Glycerophospholipid metabolism in Pisciglobus halotolerans DSM 27630
Subsystem of EMBL GEMs Pisciglobus halotolerans DSM 27630, a genome-scale metabolic model of Pisciglobus halotolerans DSM 27630. It holds 90 reactions and 8 genes.
The model file names no subsystems; reactions are grouped by the subsystem or pathway that their identifiers have in BiGG, VMH, KEGG or MetaCyc, so a group may be only a fragment of its pathway.

1. 2-acyl-glycerophospho-ethanolamine acyltransferase (n-C18:1) (2AGPEAT181)
   2-Acyl-sn-glycero-3-phosphoethanolamine (n-C18:1) + ATP + Octadecenoate (n-C18:1) → AMP + Phosphatidylethanolamine (dioctadec-11-enoyl, n-C18:1) + Diphosphate  (cytosol)

2. Acyl-(acyl carrier protein):phosphate acyltransferase (C12:0) (ACPPAT120)
   Dodecanoyl-ACP (n-C12:0ACP) + H+ + Phosphate → Acyl carrier protein + Dodecanoly-phosphate (n-C12:0)  (cytosol)
   Genes: WP_092091530.1

3. Acyl-phosphate:glycerol-3-phosphate acyltransferase (C12:0) (APG3PAT120)
   Dodecanoly-phosphate (n-C12:0) + Glycerol 3-phosphate → 1-dodecanoyl-sn-glycerol 3-phosphate + H+ + Phosphate  (cytosol)
   Genes: WP_047389861.1

4. 1-tetradecanoyl-sn-glycerol 3-phosphate O-acyltransferase (n-C12:0) (AGPAT120), EC 2.3.1.51
   1-dodecanoyl-sn-glycerol 3-phosphate + Dodecanoyl-ACP (n-C12:0ACP) → Acyl carrier protein + 1,2-didodecanoyl-sn-glycerol 3-phosphate  (cytosol)

5. CDP-diacylglycerol synthetase (n-C12:0) (DASYN120), EC 2.7.7.41
   CTP + H+ + 1,2-didodecanoyl-sn-glycerol 3-phosphate → CDP-1,2-didodecanoylglycerol + Diphosphate  (cytosol)
   Genes: WP_092092704.1

6. Phosphatidylglycerol synthase (n-C12:0) (PGSA120), EC 2.7.8.5
   CDP-1,2-didodecanoylglycerol + Glycerol 3-phosphate → CMP + H+ + Phosphatidylglycerophosphate (didodecanoyl, n-C12:0)  (cytosol)
   Genes: WP_047391569.1

7. Acyl-(acyl carrier protein):phosphate acyltransferase (C14:0) (ACPPAT140)
   H+ + Myristoyl-ACP (n-C14:0ACP) + Phosphate → Acyl carrier protein + Tetradecanoyl-phosphate (n-C14:0)  (cytosol)
   Genes: WP_092091530.1

8. Acyl-phosphate:glycerol-3-phosphate acyltransferase (C14:0) (APG3PAT140)
   Glycerol 3-phosphate + Tetradecanoyl-phosphate (n-C14:0) → 1-tetradecanoyl-sn-glycerol 3-phosphate + H+ + Phosphate  (cytosol)
   Genes: WP_047389861.1

9. 1-tetradecanoyl-sn-glycerol 3-phosphate O-acyltransferase (n-C14:0) (AGPAT140), EC 2.3.1.51
   1-tetradecanoyl-sn-glycerol 3-phosphate + Myristoyl-ACP (n-C14:0ACP) → Acyl carrier protein + 1,2-ditetradecanoyl-sn-glycerol 3-phosphate  (cytosol)

10. CDP-diacylglycerol synthetase (n-C14:0) (DASYN140), EC 2.7.7.41
   CTP + H+ + 1,2-ditetradecanoyl-sn-glycerol 3-phosphate → CDP-1,2-ditetradecanoylglycerol + Diphosphate  (cytosol)
   Genes: WP_092092704.1

11. Phosphatidylglycerol synthase (n-C14:0) (PGSA140)
   CDP-1,2-ditetradecanoylglycerol + Glycerol 3-phosphate → CMP + H+ + Phosphatidylglycerophosphate (ditetradecanoyl, n-C14:0)  (cytosol)
   Genes: WP_047391569.1

12. Acyl-(acyl carrier protein):phosphate acyltransferase (C14:1) (ACPPAT141)
   H+ + Phosphate + Cis-tetradec-7-enoyl-[acyl-carrier protein] (n-C14:1) → Acyl carrier protein + Tetradecanoyl-phosphate (n-C14:1)  (cytosol)
   Genes: WP_092091530.1

13. Acylphosphatase (C14:1) (APH141)
   H2O + Tetradecanoyl-phosphate (n-C14:1) → 2 H+ + Phosphate + Tetradecenoate (n-C14:1)  (cytosol)

14. 2-acyl-glycerophospho-ethanolamine acyltransferase (n-C14:1) (2AGPEAT141)
   2-Acyl-sn-glycero-3-phosphoethanolamine (n-C14:1) + ATP + Tetradecenoate (n-C14:1) → AMP + Phosphatidylethanolamine (ditetradec-7-enoyl, n-C14:1) + Diphosphate  (cytosol)

15. Acyl-(acyl carrier protein):phosphate acyltransferase (C16:0) (ACPPAT160)
   H+ + Palmitoyl-ACP (n-C16:0ACP) + Phosphate → Acyl carrier protein + Hexadecanoyl-phosphate (n-C16:0)  (cytosol)
   Genes: WP_092091530.1

16. Acyl-phosphate:glycerol-3-phosphate acyltransferase (C16:0) (APG3PAT160)
   Glycerol 3-phosphate + Hexadecanoyl-phosphate (n-C16:0) → 1-hexadecanoyl-sn-glycerol 3-phosphate + H+ + Phosphate  (cytosol)
   Genes: WP_047389861.1

17. 1-hexadecanoyl-sn-glycerol 3-phosphate O-acyltransferase (n-C16:0) (AGPAT160), EC 2.3.1.51
   1-hexadecanoyl-sn-glycerol 3-phosphate + Palmitoyl-ACP (n-C16:0ACP) → Acyl carrier protein + 1,2-dihexadecanoyl-sn-glycerol 3-phosphate  (cytosol)

18. CDP-diacylglycerol synthetase (n-C16:0) (DASYN160), EC 2.7.7.41
   CTP + H+ + 1,2-dihexadecanoyl-sn-glycerol 3-phosphate → CDP-1,2-dihexadecanoylglycerol + Diphosphate  (cytosol)
   Genes: WP_092092704.1

19. Phosphatidylglycerol synthase (n-C16:0) (PGSA160), EC 2.7.8.5
   CDP-1,2-dihexadecanoylglycerol + Glycerol 3-phosphate → CMP + H+ + Phosphatidylglycerophosphate (dihexadecanoyl, n-C16:0)  (cytosol)
   Genes: WP_047391569.1

20. Phosphatidylglycerol phosphate phosphatase (n-C16:0) (PGPP160), EC 3.1.3.27
   H2O + Phosphatidylglycerophosphate (dihexadecanoyl, n-C16:0) → Phosphatidylglycerol (dihexadecanoyl, n-C16:0) + Phosphate  (cytosol)

21. Acyl-(acyl carrier protein):phosphate acyltransferase (C16:1) (ACPPAT161)
   H+ + Cis-hexadec-9-enoyl-[acyl-carrier protein] (n-C16:1) + Phosphate → Acyl carrier protein + Hexadecanoyl-phosphate (n-C16:1)  (cytosol)
   Genes: WP_092091530.1

22. Acylphosphatase (C16:1) (APH161)
   H2O + Hexadecanoyl-phosphate (n-C16:1) → 2 H+ + Hexadecenoate (n-C16:1) + Phosphate  (cytosol)

23. 2-acyl-glycerophospho-ethanolamine acyltransferase (n-C16:1) (2AGPEAT161)
   2-Acyl-sn-glycero-3-phosphoethanolamine (n-C16:1) + ATP + Hexadecenoate (n-C16:1) → AMP + Phosphatidylethanolamine (dihexadec-9enoyl, n-C16:1) + Diphosphate  (cytosol)

24. 2-acyl-glycerophospho-glycerol acyltransferase (n-C16:1) (2AGPGAT161)
   2-Acyl-sn-glycero-3-phosphoglycerol (n-C16:1) + ATP + Hexadecenoate (n-C16:1) → AMP + Phosphatidylglycerol (dihexadec-9-enoyl, n-C16:1) + Diphosphate  (cytosol)

25. Acyl-(acyl carrier protein):phosphate acyltransferase (C18:0) (ACPPAT180)
   H+ + Octadecanoyl-ACP (n-C18:0ACP) + Phosphate → Acyl carrier protein + Octadecanoyl-phosphate (n-C18:0)  (cytosol)
   Genes: WP_092091530.1

26. Acyl-phosphate:glycerol-3-phosphate acyltransferase (C18:0) (APG3PAT180)
   Glycerol 3-phosphate + Octadecanoyl-phosphate (n-C18:0) → 1-octadecanoyl-sn-glycerol 3-phosphate + H+ + Phosphate  (cytosol)
   Genes: WP_047389861.1

27. 1-octadecanoyl-sn-glycerol 3-phosphate O-acyltransferase (n-C18:0) (AGPAT180), EC 2.3.1.51
   1-octadecanoyl-sn-glycerol 3-phosphate + Octadecanoyl-ACP (n-C18:0ACP) → Acyl carrier protein + 1,2-dioctadecanoyl-sn-glycerol 3-phosphate  (cytosol)

28. CDP-diacylglycerol synthetase (n-C18:0) (DASYN180), EC 2.7.7.41
   CTP + H+ + 1,2-dioctadecanoyl-sn-glycerol 3-phosphate → CDP-1,2-dioctadecanoylglycerol + Diphosphate  (cytosol)
   Genes: WP_092092704.1

29. Phosphatidylglycerol synthase (n-C18:0) (PGSA180), EC 2.7.8.5
   CDP-1,2-dioctadecanoylglycerol + Glycerol 3-phosphate → CMP + H+ + Phosphatidylglycerophosphate (dioctadecanoyl, n-C18:0)  (cytosol)
   Genes: WP_047391569.1

30. Phosphatidylglycerol phosphate phosphatase (n-C18:0) (PGPP180), EC 3.1.3.27
   H2O + Phosphatidylglycerophosphate (dioctadecanoyl, n-C18:0) → Phosphatidylglycerol (dioctadecanoyl, n-C18:0) + Phosphate  (cytosol)

31. Phosphatidylserine syntase (n-C18:0) (PSSA180), EC 2.7.8.8
   CDP-1,2-dioctadecanoylglycerol + L-Serine → CMP + H+ + Phosphatidylserine (dioctadecanoyl, n-C18:0)  (cytosol)

32. Phosphatidylserine decarboxylase (n-C18:0) (PSD180), EC 4.1.1.65
   H+ + Phosphatidylserine (dioctadecanoyl, n-C18:0) → CO2 + Phosphatidylethanolamine (dioctadecanoyl, n-C18:0)  (cytosol)

33. Acyl-(acyl carrier protein):phosphate acyltransferase (C18:1) (ACPPAT181)
   H+ + Cis-octadec-11-enoyl-[acyl-carrier protein] (n-C18:1) + Phosphate → Acyl carrier protein + Octadecanoyl-phosphate (n-C18:1)  (cytosol)
   Genes: WP_092091530.1

34. Acyl-phosphate:glycerol-3-phosphate acyltransferase (C18:1) (APG3PAT181)
   Glycerol 3-phosphate + Octadecanoyl-phosphate (n-C18:1) → 1-octadec-11-enoyl-sn-glycerol 3-phosphate + H+ + Phosphate  (cytosol)
   Genes: WP_047389861.1

35. 1-octadec-7-enoyl-sn-glycerol 3-phosphate O-acyltransferase (n-C18:1) (AGPAT181), EC 2.3.1.51
   1-octadec-11-enoyl-sn-glycerol 3-phosphate + Cis-octadec-11-enoyl-[acyl-carrier protein] (n-C18:1) → Acyl carrier protein + 1,2-dioctadec-11-enoyl-sn-glycerol 3-phosphate  (cytosol)

36. CDP-diacylglycerol synthetase (n-C18:1) (DASYN181), EC 2.7.7.41
   CTP + H+ + 1,2-dioctadec-11-enoyl-sn-glycerol 3-phosphate → CDP-1,2-dioctadec-11-enoylglycerol + Diphosphate  (cytosol)
   Genes: WP_092092704.1

37. Phosphatidylglycerol synthase (n-C18:1) (PGSA181), EC 2.7.8.5
   CDP-1,2-dioctadec-11-enoylglycerol + Glycerol 3-phosphate → CMP + H+ + Phosphatidylglycerophosphate (dioctadec-11-enoyl, n-C18:1)  (cytosol)
   Genes: WP_047391569.1

38. Phosphatidylglycerol phosphate phosphatase (n-C18:1) (PGPP181), EC 3.1.3.27
   H2O + Phosphatidylglycerophosphate (dioctadec-11-enoyl, n-C18:1) → Phosphatidylglycerol (dioctadec-11-enoyl, n-C18:1) + Phosphate  (cytosol)

39. Diacylglycerol kinase (n-C14:0) (DAGK140)
   1,2-Diacyl-sn-glycerol (ditetradecanoyl, n-C14:0) + ATP → ADP + H+ + 1,2-ditetradecanoyl-sn-glycerol 3-phosphate  (cytosol)
   Genes: WP_092092170.1

40. Diacylglycerol kinase (n-C14:1) (DAGK141)
   1,2-Diacyl-sn-glycerol (ditetradec-7-enoyl, n-C14:1) + ATP → ADP + H+ + 1,2-ditetradec-7-enoyl-sn-glycerol 3-phosphate  (cytosol)
   Genes: WP_092092170.1

41. Diacylglycerol kinase (n-C16:0) (DAGK160), EC 2.7.1.107
   1,2-Diacyl-sn-glycerol (dihexadecanoyl, n-C16:0) + ATP → ADP + H+ + 1,2-dihexadecanoyl-sn-glycerol 3-phosphate  (cytosol)
   Genes: WP_092092170.1

42. Diacylglycerol kinase (n-C16:1) (DAGK161)
   1,2-Diacyl-sn-glycerol (dihexadec-9-enoyl, n-C16:1) + ATP → ADP + H+ + 1,2-dihexadec-9-enoyl-sn-glycerol 3-phosphate  (cytosol)
   Genes: WP_092092170.1

43. CDP-diacylglycerol synthetase (n-C16:1) (DASYN161), EC 2.7.7.41
   CTP + H+ + 1,2-dihexadec-9-enoyl-sn-glycerol 3-phosphate → CDP-1,2-dihexadec-9-enoylglycerol + Diphosphate  (cytosol)
   Genes: WP_092092704.1

44. Phosphatidylglycerol synthase (n-C16:1) (PGSA161), EC 2.7.8.5
   CDP-1,2-dihexadec-9-enoylglycerol + Glycerol 3-phosphate → CMP + H+ + Phosphatidylglycerophosphate (dihexadec-9-enoyl, n-C16:1)  (cytosol)
   Genes: WP_047391569.1

45. Lysophospholipase L2 (2-acylglycerophosphotidate, n-C16:1) (LPLIPAL2A161)
   2-hexadec-9-enoyl-sn-glycerol 3-phosphate + H2O → Glycerol 3-phosphate + 2 H+ + Hexadecenoate (n-C16:1)  (cytosol)

46. Glycerol-3-phosphate acyltransferase (C12:0) (G3PAT120), EC 2.3.1.15
   Dodecanoyl-ACP (n-C12:0ACP) + Glycerol 3-phosphate → 1-dodecanoyl-sn-glycerol 3-phosphate + Acyl carrier protein  (cytosol)
   Genes: WP_092091530.1

47. Glycerol-3-phosphate acyltransferase (C14:0) (G3PAT140), EC 2.3.1.15
   Glycerol 3-phosphate + Myristoyl-ACP (n-C14:0ACP) → 1-tetradecanoyl-sn-glycerol 3-phosphate + Acyl carrier protein  (cytosol)
   Genes: WP_092091530.1

48. Glycerol-3-phosphate acyltransferase (C16:0) (G3PAT160), EC 2.3.1.15
   Glycerol 3-phosphate + Palmitoyl-ACP (n-C16:0ACP) → 1-hexadecanoyl-sn-glycerol 3-phosphate + Acyl carrier protein  (cytosol)
   Genes: WP_047389861.1 or WP_092091530.1

49. Glycerol-3-phosphate acyltransferase (C16:1) (G3PAT161), EC 2.3.1.15
   Glycerol 3-phosphate + Cis-hexadec-9-enoyl-[acyl-carrier protein] (n-C16:1) → 1-hexadec-9-enoyl-sn-glycerol 3-phosphate + Acyl carrier protein  (cytosol)
   Genes: WP_047389861.1 or WP_092091530.1

50. 1-hexadec-7-enoyl-sn-glycerol 3-phosphate O-acyltransferase (n-C16:1) (AGPAT161), EC 2.3.1.51
   1-hexadec-9-enoyl-sn-glycerol 3-phosphate + Cis-hexadec-9-enoyl-[acyl-carrier protein] (n-C16:1) → Acyl carrier protein + 1,2-dihexadec-9-enoyl-sn-glycerol 3-phosphate  (cytosol)

51. Glycerol-3-phosphate acyltransferase (C18:0) (G3PAT180), EC 2.3.1.15
   Glycerol 3-phosphate + Octadecanoyl-ACP (n-C18:0ACP) → 1-octadecanoyl-sn-glycerol 3-phosphate + Acyl carrier protein  (cytosol)
   Genes: WP_047389861.1 or WP_092091530.1

52. Glycerol-3-phosphate acyltransferase (C18:1) (G3PAT181), EC 2.3.1.15
   Glycerol 3-phosphate + Cis-octadec-11-enoyl-[acyl-carrier protein] (n-C18:1) → 1-octadec-11-enoyl-sn-glycerol 3-phosphate + Acyl carrier protein  (cytosol)
   Genes: WP_047389861.1 or WP_092091530.1

53. Glycerol-3-phosphate dehydrogenase (NAD) (G3PD1), EC 1.1.1.94
   Glycerol 3-phosphate + NAD+ ⇌ Dihydroxyacetone phosphate + H+ + NADH  (cytosol)
   Genes: WP_047389984.1

54. Glycerol 3 phosphate dehydrogenase  menaquinone 7 (G3PD4)
   Glycerol 3-phosphate + Menaquinone 7 → Dihydroxyacetone phosphate + Menaquinol 7  (cytosol)
   Genes: WP_092091897.1

55. Lysophospholipase L2 (2-acylglycerophosphoethanolamine, n-C18:0) (LPLIPAL2E180), EC 3.1.1.5
   2-Acyl-sn-glycero-3-phosphoethanolamine (n-C18:0) + H2O → Sn-Glycero-3-phosphoethanolamine + H+ + Octadecanoate (n-C18:0)  (cytosol)

56. Glycerophosphodiester phosphodiesterase (Glycerophosphoethanolamine) (GPDDA2), EC 3.1.4.46
   Sn-Glycero-3-phosphoethanolamine + H2O → Ethanolamine + Glycerol 3-phosphate + H+  (cytosol)
   Genes: WP_092092440.1

57. Lysophospholipase L2 (2-acylglycerophosphoglycerol, n-C12:0) (LPLIPAL2G120)
   2-Acyl-sn-glycero-3-phosphoglycerol (n-C12:0) + H2O → Dodecanoate (n-C12:0) + Glycerophosphoglycerol + H+  (cytosol)

58. 2-acyl-glycerophospho-ethanolamine acyltransferase (n-C12:0) (2AGPEAT120)
   2-Acyl-sn-glycero-3-phosphoethanolamine (n-C12:0) + ATP + Dodecanoate (n-C12:0) → AMP + Phosphatidylethanolamine (didodecanoyl, n-C12:0) + Diphosphate  (cytosol)

59. Glycerophosphodiester phosphodiesterase (Glycerophosphoglycerol) (GPDDA4), EC 3.1.4.46
   Glycerophosphoglycerol + H2O → Glycerol + Glycerol 3-phosphate + H+  (cytosol)
   Genes: WP_092092440.1

60. Lysophospholipase L2 (2-acylglycerophosphoglycerol, n-C14:0) (LPLIPAL2G140)
   2-Acyl-sn-glycero-3-phosphoglycerol (n-C14:0) + H2O → Glycerophosphoglycerol + H+ + Tetradecanoate (n-C14:0)  (cytosol)

61. 2-acyl-glycerophospho-ethanolamine acyltransferase (n-C14:0) (2AGPEAT140)
   2-Acyl-sn-glycero-3-phosphoethanolamine (n-C14:0) + ATP + Tetradecanoate (n-C14:0) → AMP + Phosphatidylethanolamine (ditetradecanoyl, n-C14:0) + Diphosphate  (cytosol)

62. Lysophospholipase L2 (2-acylglycerophosphoglycerol, n-C16:0) (LPLIPAL2G160)
   2-Acyl-sn-glycero-3-phosphoglycerol (n-C16:0) + H2O → Glycerophosphoglycerol + H+ + Hexadecanoate (n-C16:0)  (cytosol)

63. 2-acyl-glycerophospho-ethanolamine acyltransferase (n-C16:0) (2AGPEAT160), EC 2.3.1.40
   2-Acyl-sn-glycero-3-phosphoethanolamine (n-C16:0) + ATP + Hexadecanoate (n-C16:0) → AMP + Phosphatidylethanolamine (dihexadecanoyl, n-C16:0) + Diphosphate  (cytosol)

64. Phosphatidate phosphatase (periplasmic, n-C14:0) (PAPA140pp)
   H2O + 1,2-ditetradecanoyl-sn-glycerol 3-phosphate → 1,2-Diacyl-sn-glycerol (ditetradecanoyl, n-C14:0) + Phosphate  (periplasm)

65. Phosphatidate phosphatase (periplasmic, n-C14:1) (PAPA141pp)
   H2O + 1,2-ditetradec-7-enoyl-sn-glycerol 3-phosphate → 1,2-Diacyl-sn-glycerol (ditetradec-7-enoyl, n-C14:1) + Phosphate  (periplasm)

66. Phosphatidate phosphatase (periplasmic, n-C16:0) (PAPA160pp), EC 3.1.3.4
   H2O + 1,2-dihexadecanoyl-sn-glycerol 3-phosphate → 1,2-Diacyl-sn-glycerol (dihexadecanoyl, n-C16:0) + Phosphate  (periplasm)

67. Phosphatidylglycerol phosphate phosphatase (periplasm, n-C14:0) (PGPP120pp), EC 3.1.3.27
   H2O + Phosphatidylglycerophosphate (didodecanoyl, n-C12:0) → Phosphatidylglycerol (didodecanoyl, n-C12:0) + Phosphate  (periplasm)

68. Phospholipase A1 (phosphatidylglycerol, n-C12:0) (periplasm) (PLIPA1G120pp)
   H2O + Phosphatidylglycerol (didodecanoyl, n-C12:0) → 2-Acyl-sn-glycero-3-phosphoglycerol (n-C12:0) + Dodecanoate (n-C12:0) + H+  (periplasm)

69. Phosphatidylglycerol phosphate phosphatase (periplasm, n-C14:0) (PGPP140pp)
   H2O + Phosphatidylglycerophosphate (ditetradecanoyl, n-C14:0) → Phosphatidylglycerol (ditetradecanoyl, n-C14:0) + Phosphate  (periplasm)

70. Phospholipase A1 (phosphatidylglycerol, n-C14:0) (periplasm) (PLIPA1G140pp)
   H2O + Phosphatidylglycerol (ditetradecanoyl, n-C14:0) → 2-Acyl-sn-glycero-3-phosphoglycerol (n-C14:0) + H+ + Tetradecanoate (n-C14:0)  (periplasm)

71. Phosphatidylglycerol phosphate phosphatase (periplasm, n-C16:0) (PGPP160pp), EC 3.1.3.27
   H2O + Phosphatidylglycerophosphate (dihexadecanoyl, n-C16:0) → Phosphatidylglycerol (dihexadecanoyl, n-C16:0) + Phosphate  (periplasm)

72. Phospholipase A1 (phosphatidylglycerol, n-C16:0) (periplasm) (PLIPA1G160pp)
   H2O + Phosphatidylglycerol (dihexadecanoyl, n-C16:0) → 2-Acyl-sn-glycero-3-phosphoglycerol (n-C16:0) + H+ + Hexadecanoate (n-C16:0)  (periplasm)

73. Phosphatidylglycerol phosphate phosphatase (periplasm, n-C16:1) (PGPP161pp), EC 3.1.3.27
   H2O + Phosphatidylglycerophosphate (dihexadec-9-enoyl, n-C16:1) → Phosphatidylglycerol (dihexadec-9-enoyl, n-C16:1) + Phosphate  (periplasm)

74. Cardiolipin synthase (periplasmic, n-C16:1) (CLPNS161pp)
   2 Phosphatidylglycerol (dihexadec-9-enoyl, n-C16:1) ⇌ Cardiolipin (tetrahexadec-9-enoyl, n-C16:1) + Glycerol  (periplasm)

75. Cardiolipin hydrolase (periplasm, n-C16:1) (CLPNH161pp)
   Cardiolipin (tetrahexadec-9-enoyl, n-C16:1) + H2O → H+ + 1,2-dihexadec-9-enoyl-sn-glycerol 3-phosphate + Phosphatidylglycerol (dihexadec-9-enoyl, n-C16:1)  (periplasm)

76. Phosphatidate phosphatase (periplasmic, n-C16:1) (PAPA161pp)
   H2O + 1,2-dihexadec-9-enoyl-sn-glycerol 3-phosphate → 1,2-Diacyl-sn-glycerol (dihexadec-9-enoyl, n-C16:1) + Phosphate  (periplasm)

77. Phospholipase A1 (phosphatidate, n-C16:1) (periplasm) (PLIPA1A161pp)
   H2O + 1,2-dihexadec-9-enoyl-sn-glycerol 3-phosphate → 2-hexadec-9-enoyl-sn-glycerol 3-phosphate + Hexadecenoate (n-C16:1)  (periplasm)

78. Phospholipase A1 (phosphatidylglycerol, n-C16:1) (periplasm) (PLIPA1G161pp)
   H2O + Phosphatidylglycerol (dihexadec-9-enoyl, n-C16:1) → 2-Acyl-sn-glycero-3-phosphoglycerol (n-C16:1) + H+ + Hexadecenoate (n-C16:1)  (periplasm)

79. Phosphatidylglycerol phosphate phosphatase (periplasm, n-C18:1) (PGPP181pp), EC 3.1.3.27
   H2O + Phosphatidylglycerophosphate (dioctadec-11-enoyl, n-C18:1) → Phosphatidylglycerol (dioctadec-11-enoyl, n-C18:1) + Phosphate  (periplasm)

80. Phospholipase A2 (phosphatidylglycerol, n-C18:1) (periplasm) (PLIPA2G181pp)
   H2O + Phosphatidylglycerol (dioctadec-11-enoyl, n-C18:1) → 1-Acyl-sn-glycero-3-phosphoglycerol (n-C18:1) + H+ + Octadecenoate (n-C18:1)  (periplasm)

81. Lysophospholipase L1 (2-acylglycerophosphoglycerol, n-C18:1) (periplasm) (LPLIPAL1G181pp)
   1-Acyl-sn-glycero-3-phosphoglycerol (n-C18:1) + H2O → Glycerophosphoglycerol + H+ + Octadecenoate (n-C18:1)  (periplasm)

82. Phospholipase A1 (phosphatidylethanolamine, n-C12:0) (periplasm) (PLIPA1E120pp)
   H2O + Phosphatidylethanolamine (didodecanoyl, n-C12:0) → 2-Acyl-sn-glycero-3-phosphoethanolamine (n-C12:0) + Dodecanoate (n-C12:0) + H+  (periplasm)

83. Phospholipase A1 (phosphatidylethanolamine, n-C14:0) (periplasm) (PLIPA1E140pp)
   H2O + Phosphatidylethanolamine (ditetradecanoyl, n-C14:0) → 2-Acyl-sn-glycero-3-phosphoethanolamine (n-C14:0) + H+ + Tetradecanoate (n-C14:0)  (periplasm)

84. Phospholipase A1 (phosphatidylethanolamine, n-C14:1) (periplasm) (PLIPA1E141pp)
   H2O + Phosphatidylethanolamine (ditetradec-7-enoyl, n-C14:1) → 2-Acyl-sn-glycero-3-phosphoethanolamine (n-C14:1) + H+ + Tetradecenoate (n-C14:1)  (periplasm)

85. Phospholipase A1 (phosphatidylethanolamine, n-C16:0) (periplasm) (PLIPA1E160pp), EC 3.1.1.32
   H2O + Phosphatidylethanolamine (dihexadecanoyl, n-C16:0) → 2-Acyl-sn-glycero-3-phosphoethanolamine (n-C16:0) + H+ + Hexadecanoate (n-C16:0)  (periplasm)

86. Phospholipase A1 (phosphatidylethanolamine, n-C16:1) (periplasm) (PLIPA1E161pp)
   H2O + Phosphatidylethanolamine (dihexadec-9enoyl, n-C16:1) → 2-Acyl-sn-glycero-3-phosphoethanolamine (n-C16:1) + H+ + Hexadecenoate (n-C16:1)  (periplasm)

87. Phospholipase A1 (phosphatidylethanolamine, n-C18:0) (periplasm) (PLIPA1E180pp), EC 3.1.1.32
   H2O + Phosphatidylethanolamine (dioctadecanoyl, n-C18:0) → 2-Acyl-sn-glycero-3-phosphoethanolamine (n-C18:0) + H+ + Octadecanoate (n-C18:0)  (periplasm)

88. Phospholipase A1 (phosphatidylethanolamine, n-C18:1) (periplasm) (PLIPA1E181pp)
   H2O + Phosphatidylethanolamine (dioctadec-11-enoyl, n-C18:1) → 2-Acyl-sn-glycero-3-phosphoethanolamine (n-C18:1) + H+ + Octadecenoate (n-C18:1)  (periplasm)

89. Phospholipase A2 (phosphatidylglycerol, n-C18:0) (periplasm) (PLIPA2G180pp)
   H2O + Phosphatidylglycerol (dioctadecanoyl, n-C18:0) → 1-Acyl-sn-glycero-3-phosphoglycerol (n-C18:0) + H+ + Octadecanoate (n-C18:0)  (periplasm)

90. Lysophospholipase L1 (2-acylglycerophosphoglycerol, n-C18:0) (periplasm) (LPLIPAL1G180pp)
   1-Acyl-sn-glycero-3-phosphoglycerol (n-C18:0) + H2O → Glycerophosphoglycerol + H+ + Octadecanoate (n-C18:0)  (periplasm)

Genes: WP_092091530.1, WP_047389861.1, WP_092092170.1, WP_092092704.1, WP_047389984.1, WP_092091897.1, WP_092092440.1, WP_047391569.1